Organism: Fragaria vesca
Source: MapMan bin assignment (PLAZA 5.0)

Genes assigned to this bin (6):
FvH4_1g08090, FvH4_2g20160, FvH4_2g22050, FvH4_2g30900, FvH4_4g05270, FvH4_6g02450

MapMan bin: Cytoskeleton organisation > microfilament network > myosin microfilament-based motor protein activities > class XI myosin
Identifier: 20.2.4.1
Parent bin: Cytoskeleton organisation > microfilament network > myosin microfilament-based motor protein activities
